One subsystem of Gut microbiome atlas model msp_0342, a genome-scale metabolic model of Flavonifractor sp. 2789STDY5834931 / Clostridiales bacterium CCNA10 (metagenomic species pangenome msp_0342): 18 reactions.
The model file names no subsystems; reactions are grouped by the subsystem or pathway that their identifiers have in BiGG, VMH, KEGG or MetaCyc, so a group may be only a fragment of its pathway.

1. L-Tyrosine:tRNA(Tyr) ligase (AMP-forming), EC 6.1.1.1
   ATP + H+ + L-Tyrosine + tRNA(Tyr) → PPi + AMP + L-Tyrosyl-tRNA(Tyr)  (cytosol)

2. L-Alanine:tRNA(Ala) ligase (AMP-forming), EC 6.1.1.7
   ATP + L-Alanine + H+ + tRNA(Ala) → PPi + AMP + L-Alanyl-tRNA  (cytosol)

3. L-Arginine:tRNA(Arg) ligase (AMP-forming), EC 6.1.1.19
   ATP + L-Arginine + H+ + tRNA(Arg) → PPi + AMP + L-Arginyl-tRNA  (cytosol)

4. L-Asparagine:tRNA(Asn) ligase (AMP-forming), EC 6.1.1.22
   ATP + H+ + L-Asparagine + tRNA(Asn) → PPi + AMP + Asn-tRNA(Asn)  (cytosol)

5. L-Cysteine:tRNA(Cys) ligase (AMP-forming), EC 6.1.1.16
   ATP + H+ + L-Cysteine + tRNA(Cys) → PPi + AMP + L-Cysteinyl-tRNA(Cys)  (cytosol)

6. L-Glutamine:tRNA(Gln) ligase (AMP-forming), EC 6.1.1.18
   ATP + L-Glutamine + H+ + tRNA(Gln) → PPi + AMP + Gln-tRNA(Gln)  (cytosol)

7. Glycine:tRNA(Gly) ligase (AMP-forming), EC 6.1.1.14
   ATP + Glycine + H+ + tRNA(Gly) → PPi + AMP + Glycyl-tRNA(Gly)  (cytosol)

8. L-Histidine:tRNA(His) ligase (AMP-forming), EC 6.1.1.21
   ATP + H+ + L-Histidine + tRNA(His) → PPi + AMP + L-Histidyl-tRNA(His)  (cytosol)

9. L-Isoleucine:tRNA(Ile) ligase (AMP-forming), EC 6.1.1.5
   ATP + H+ + L-Isoleucine + tRNA(Ile) → PPi + AMP + L-Isoleucyl-tRNA(Ile)  (cytosol)

10. L-Leucine:tRNA(Leu) ligase (AMP-forming), EC 6.1.1.4
   ATP + H+ + L-Leucine + tRNA(Leu) → PPi + AMP + L-Leucyl-tRNA  (cytosol)

11. L-Methionine:tRNAMet ligase (AMP-forming), EC 6.1.1.10
   ATP + L-Methionine + H+ + tRNA(Met) → PPi + AMP + L-Methionyl-tRNA  (cytosol)

12. L-Phenylalanine:tRNA(Ala) ligase (AMP-forming), EC 6.1.1.20
   ATP + L-Phenylalanine + H+ + tRNA(Phe) → PPi + AMP + L-Phenylalanyl-tRNA(Phe)  (cytosol)

13. L-Proline:tRNA(Pro) ligase (AMP-forming), EC 6.1.1.15
   ATP + H+ + L-Proline + tRNA(Pro) → PPi + AMP + L-Prolyl-tRNA(Pro)  (cytosol)

14. L-Serine:tRNA(Ser) ligase (AMP-forming), EC 6.1.1.11
   ATP + L-Serine + tRNA(Ser) → PPi + AMP + L-Seryl-tRNA(Ser)  (cytosol)

15. L-Threonine:tRNA(Thr) ligase (AMP-forming), EC 6.1.1.3
   ATP + L-Threonine + tRNA(Thr) → PPi + AMP + L-Threonyl-tRNA(Thr)  (cytosol)

16. L-Tryptophan -tRNA(Trp) ligase (AMP-forming), EC 6.1.1.2
   ATP + L-Tryptophan + H+ + tRNA(Trp) → PPi + AMP + L-Tryptophanyl-tRNA(Trp)  (cytosol)

17. L-Valine:tRNAVal ligase (AMP-forming), EC 6.1.1.9
   ATP + H+ + L-Valine + tRNA(Val) → PPi + AMP + L-Valyl-tRNA(Val)  (cytosol)

18. L-Aspartate:tRNA(Asp) ligase (AMP-forming), EC 6.1.1.12, 6.1.1.23
   ATP + L-Aspartate + H+ + tRNA(Asp) → PPi + AMP + L-Aspartyl-tRNA(Asp)  (cytosol)

Subsystem: Aminoacyl-tRNA biosynthesis